Biotin metabolism - Streptococcus hillyeri
KEGG pathway shil00780
Organism: Streptococcus hillyeri (Prokaryotes > Bacteria > Bacilli > Streptococcus)
Derived from the reference map by orthology, which does not show that the pathway is active here.
Only part of this genome's gene assignments is listed here.
Class: Metabolism > Metabolism of cofactors and vitamins

[Reactions]
- Malonyl-[acp] methyl ester => 3-Ketoglutaryl-[acp] methyl ester. Malonyl-[acp] methyl ester + Malonyl-[acyl-carrier protein] <=> 3-Ketoglutaryl-[acp] methyl ester + CO2 + Acyl-carrier protein (R10115, EC 2.3.1.179). Catalysed by 3-oxoacyl-[acyl-carrier-protein] synthase II: fabF (AB6M99_01615).
- Glutaryl-[acp] methyl ester => 3-Ketopimeloyl-[acp] methyl ester. Glutaryl-[acp] methyl ester + Malonyl-[acyl-carrier protein] <=> 3-Ketopimeloyl-[acp] methyl ester + CO2 + Acyl-carrier protein (R10119, EC 2.3.1.179). Catalysed by 3-oxoacyl-[acyl-carrier-protein] synthase II: fabF.
